Organism: Pseudomonas syringae pv. tomato str. DC3000. Proteins placed by automatic annotation (unreviewed entries).

Sub-pathway: L-glutamate from L-proline
Step 2 of 2: L-glutamate gamma-semialdehyde dehydrogenase (EC 1.2.1.88); proline dehydrogenase (EC 1.5.5.2). Genes: PSPTO_5017 (Q87VC2)
  L-glutamate 5-semialdehyde + NAD(+) + H2O = L-glutamate + NADH + 2 H(+) [RHEA:30235]
  L-proline + a quinone = (S)-1-pyrroline-5-carboxylate + a quinol + H(+) [RHEA:23784]

Pathway: L-proline degradation into L-glutamate (amino-acid degradation) in Pseudomonas syringae pv. tomato str. DC3000.
